# Vesicle trafficking > endocytic trafficking > clathrin-independent machinery

Organism: Solanum tuberosum
Source: MapMan bin assignment (Mercator4 v7, UniTato)

Vesicle trafficking > endocytic trafficking > clathrin-independent machinery > adapter protein *(FLOT) (6):
Soltu.DM.03G000500 Soltu.DM.01G015510 Soltu.DM.03G031430 Soltu.DM.01G030430 Soltu.DM.06G019560 Soltu.DM.03G031440

Identifier: 22.3.4
Parent bin: Vesicle trafficking > endocytic trafficking
Child terms with annotated genes: Vesicle trafficking > endocytic trafficking > clathrin-independent machinery > adapter protein *(FLOT) (6)
